Target: Hhex
Organism: Mus musculus (translated from human by orthology)
Evidence: text mining, prediction, high-throughput screens or automatic expansion of pathway diagrams; not curated as such by hand
Identifier: P43120
Protein name: Hematopoietically-expressed homeobox protein Hhex

Text-mined or predicted regulation:
1. Apex1 (DNA repair nuclease/redox regulator APEX1) induces transcription of Hhex [ExTRI; PMID 15062550]
2. Gata1 (Erythroid transcription factor) induces transcription of Hhex [GEREDB; PMID 15047729]
3. Gata2 (Endothelial transcription factor GATA-2) induces transcription of Hhex [ARACNe-GTEx, ENCODE-proximal, GEREDB, PAZAR, DoRothEA confidence D; PMID 15047729]
4. Lhx1 (LIM/homeobox protein Lhx1) induces transcription of Hhex [ExTRI; PMID 21215263]
5. Lmo2 (Rhombotin-2) induces transcription of Hhex [ExTRI; PMID 24465765]
6. Myb induces transcription of Hhex [GEREDB, RegNetwork, TRED, DoRothEA confidence D; PMID 15047729]
7. Nkx2-1 (Homeobox protein Nkx-2.1) induces transcription of Hhex [GEREDB; PMID 12655000]
8. Otx2 induces transcription of Hhex [ExTRI; PMID 21215263]
9. Pax8 (Paired box protein Pax-8) induces transcription of Hhex [ExTRI, FANTOM4, DoRothEA confidence D; PMID 15062550]
10. Ssrp1 (FACT complex subunit SSRP1) induces transcription of Hhex [ExTRI; PMID 15062550]
11. Transcription factors without a cited paper, each regulates transcription of Hhex: Arid2, E2f6, Ets1, Kmt2a, Rara [ReMap, DoRothEA confidence D]; Cebpa, Tal1 [ARACNe-GTEx, PAZAR, DoRothEA confidence D]; Ctcf, E2f4, Egr1, Foxa1, Hnf4a, Spi1, Tfap2c [PAZAR, DoRothEA confidence D]; Lyl1 [ARACNe-GTEx, ReMap, DoRothEA confidence C]; Zfx [JASPAR, ReMap, DoRothEA confidence C]